Organism: Vaccinium macrocarpon
Source: MapMan bin assignment (PLAZA 5.0)

GAUT1:GAUT7 galacturonosyltransferase heterodimer (3):
vmacro13358, vmacro20097, vmacro13365

Methyltransferase (1):
vmacro13331

Methyltransferase (2):
vmacro05377, vmacro01923

MapMan bin: Cell wall organisation > pectin > homogalacturonan > biosynthesis
Identifier: 21.3.1.1
Parent bin: Cell wall organisation > pectin > homogalacturonan
Child terms with annotated genes: Cell wall organisation > pectin > homogalacturonan > biosynthesis > GAUT1:GAUT7 galacturonosyltransferase heterodimer (3); Cell wall organisation > pectin > homogalacturonan > biosynthesis > methyltransferase (QUA) (1); Cell wall organisation > pectin > homogalacturonan > biosynthesis > methyltransferase (CGR) (2)
